Glycogen biosynthesis in Homoserinimonas aerilata

Class: Glycan biosynthesis. Proteins placed by automatic annotation (unreviewed entries).

Member: glucose-1-phosphate adenylyltransferase (EC 2.7.7.27). Genes: glgC (FB562_1129, A0A542YIZ1)
  alpha-D-glucose 1-phosphate + ATP + H(+) = ADP-alpha-D-glucose + diphosphate [RHEA:12120]
Other members. Genes: glgB (FB562_0704, A0A542YHX5)
